Organism: Albidovulum denitrificans. Proteins placed by automatic annotation (unreviewed entries).

Sub-pathway: AMP from ADP
Step 1 of 1: adenylate kinase (EC 2.7.4.3). Genes: adk (LX70_03708, A0A2S8S310), adk (LX70_02513, A0A2S8S680)
  AMP + ATP = 2 ADP [RHEA:12973]

Sub-pathway: AMP from adenine
Step 1 of 1: adenine phosphoribosyltransferase (EC 2.4.2.7). Genes: apt (LX70_01207, A0A2S8S9C8)
  AMP + diphosphate = 5-phospho-alpha-D-ribose 1-diphosphate + adenine [RHEA:16609]

Pathway: AMP biosynthesis via salvage pathway (purine metabolism) in Albidovulum denitrificans.
